Protein lipoylation via endogenous pathway in Bradyrhizobium archetypum

Class: Protein modification. Proteins placed by automatic annotation (unreviewed entries).

Sub-pathway: protein N(6)-(lipoyl)lysine from octanoyl-[acyl-carrier-protein]
Step 1 of 2: lipoyl(octanoyl) transferase (EC 2.3.1.181). Genes: lipB (HCN50_23795, A0A7Y4H7U3)
  octanoyl-[ACP] + L-lysyl-[protein] = N(6)-octanoyl-L-lysyl-[protein] + holo-[ACP] + H(+) [RHEA:17665]
Step 2 of 2: lipoyl synthase (EC 2.8.1.8). Genes: lipA (HCN50_16785, A0A7Y4H562)
  [[Fe-S] cluster scaffold protein carrying a second [4Fe-4S](2+) cluster] + N(6)-octanoyl-L-lysyl-[protein] + 2 oxidized [2Fe-2S]-[ferredoxin] + 2 S-adenosyl-L-methionine + 4 H(+) = [[Fe-S] cluster scaffold protein] + N(6)-[(R)-dihydrolipoyl]-L-lysyl-[protein] + 4 Fe(3+) + 2 hydrogen sulfide + 2 5'-deoxyadenosine + 2 L-methionine + 2 reduced [2Fe-2S]-[ferredoxin] [RHEA:16585]
